EMBL GEMs Alloactinosynnema iranicum IBRC M 10403: Glyoxylate Metabolism
Organism: Alloactinosynnema iranicum IBRC M 10403
4 reactions and 2 genes.
The model file names no subsystems; reactions are grouped by the subsystem or pathway that their identifiers have in BiGG, VMH, KEGG or MetaCyc, so a group may be only a fragment of its pathway.

1. Glyoxalate carboligase, EC 4.1.1.47
   2 Glyoxylate + H+ -> 2-Hydroxy-3-oxopropanoate + CO2  (cytosol)

2. Glycerate kinase, EC 2.7.1.31
   ATP + (R)-Glycerate -> 3-Phospho-D-glycerate + ADP + H+  (cytosol)
   Genes: WP_091449100.1

3. Glycolate dehydrogenase (NAD), EC 1.1.1.79
   Glyoxylate + H+ + NADH -> Glycolate + NAD+  (cytosol)
   Genes: WP_091451154.1

4. OXACOAL, EC 6.2.1.8
   ATP + CoA + Oxalate -> AMP + Oxalyl-CoA + Diphosphate  (cytosol)